MapMan bin: Cytoskeleton organisation > microfilament network > actin polymerisation > Arp2/3 actin polymerization initiation complex > component Arp2
Species: Anthoceros agrestis
Database: MapMan bin assignment (PLAZA 5.0)
Identifier: 20.2.2.1.1
Parent bin: Cytoskeleton organisation > microfilament network > actin polymerisation > Arp2/3 actin polymerization initiation complex

Genes assigned to this bin (1):
- AagrBONN_evm.TU.Sc2ySwM_117.2182
